Gut microbiome atlas model msp_1405: Thiamine metabolism
Organism: unclassified Lachnospiraceae (metagenomic species pangenome msp_1405)
9 reactions.
The model file names no subsystems; reactions are grouped by the subsystem or pathway that their identifiers have in BiGG, VMH, KEGG or MetaCyc, so a group may be only a fragment of its pathway.

1. ATP:4-amino-5-hydroxymethyl-2-methylpyrimidine 5-phosphotransferase, EC 2.7.1.49
   ATP + Toxopyrimidine => ADP + 4-Amino-5-phosphomethyl-2-methylpyrimidine  (cytosol)

2. ATP:4-amino-2-methyl-5-phosphomethylpyrimidine phosphotransferase, EC 2.7.4.7
   ATP + 4-Amino-5-phosphomethyl-2-methylpyrimidine <=> ADP + 4-Amino-2-methyl-5-diphosphomethylpyrimidine  (cytosol)

3. 2-Methyl-4-amino-5-hydroxymethylpyrimidine-diphosphate:4-methyl-5-, EC 2.5.1.3
   H+ + 4-Methyl-5--2-phosphoethyl-thiazole + 4-Amino-2-methyl-5-diphosphomethylpyrimidine <=> PPi + Thiamine phosphate  (cytosol)

4. thiamin phosphatase, extracellular, EC 3.1.3.-, 3.1.3.2
   H2O + Thiamine phosphate => Phosphate + H+ + Thiamin  (cytosol)

5. ATP:thiamin pyrophosphotransferase, EC 2.7.6.2
   ATP + Thiamin => AMP + TPP  (cytosol)

6. ATP:thiamin pyrophosphotransferase, EC 2.7.4.15, 2.7.6.2
   ATP + TPP <=> ADP + Thiamin triphosphate  (cytosol)

7. ATP:4-methyl-5-(2-hydroxyethyl)-thiazole 2-phosphotransferase, EC 2.7.1.50
   ATP + 4-Methyl-5--2-hydroxyethyl-thiazole => ADP + 4-Methyl-5--2-phosphoethyl-thiazole  (cytosol)

8. 1-Deoxy-D-xylulose-5-phosphate pyruvate-lyase (carboxylating), EC 2.2.1.7
   Pyruvate + H+ + Glyceraldehyde3-phosphate => CO2 + 1-deoxy-D-xylulose5-phosphate  (cytosol)

9. L-cysteine:[ThiI] sulfurtransferase, EC 2.8.1.7
   L-Cysteine + C15811 <=> L-Alanine + C15812  (cytosol)